Organism: Niastella vici. Proteins placed by automatic annotation (unreviewed entries).

Sub-pathway: UDP from UMP (UMPK route)
Step 1 of 1: UMP kinase (EC 2.7.4.22). Genes: pyrH (A3860_14550, A0A1V9G5A1)
  UMP + ATP = UDP + ADP [RHEA:24400]

Sub-pathway: CTP from UDP
Step 2 of 2: CTP synthase (glutamine hydrolyzing) (EC 6.3.4.2). Genes: A3860_28560 (A0A1V9FVG1)
  UTP + L-glutamine + ATP + H2O = CTP + L-glutamate + ADP + phosphate + 2 H(+) [RHEA:26426]
Step 2 of 2: CTP synthase (glutamine hydrolyzing) (EC 6.3.4.2). Genes: pyrG (A3860_16800, A0A1V9G416)
  UTP + L-glutamine + ATP + H2O = CTP + L-glutamate + ADP + phosphate + 2 H(+) [RHEA:26426]
  UTP + NH4(+) + ATP = CTP + ADP + phosphate + 2 H(+) [RHEA:16597]
  L-glutamine + H2O = L-glutamate + NH4(+) [RHEA:15889]

Pathway: CTP biosynthesis via de novo pathway (pyrimidine metabolism) in Niastella vici.
